MapMan bin: Protein homeostasis > ubiquitin-proteasome system > membrane-associated protein degradation > lipid droplet-associated protein degradation (LDAD)
Species: Glycine max
Database: MapMan bin assignment (MapMan store resource 533)
Identifier: 19.2.4.4
Parent bin: Protein homeostasis > ubiquitin-proteasome system > membrane-associated protein degradation
Child terms with annotated genes: Protein homeostasis > ubiquitin-proteasome system > membrane-associated protein degradation > lipid droplet-associated protein degradation (LDAD) > substrate-to-CDC48 bridging factor (PUX10) (2)

Protein homeostasis > ubiquitin-proteasome system > membrane-associated protein degradation > lipid droplet-associated protein degradation (LDAD) > substrate-to-CDC48 bridging factor (PUX10) (2):
- LOC100784230 (plant UBX domain-containing protein 10)
- LOC100812325 (plant UBX domain-containing protein 10)
